One subsystem of Gut microbiome atlas model msp_0984, a genome-scale metabolic model of unclassified Sutterellaceae (metagenomic species pangenome msp_0984): 4 reactions.
The model file names no subsystems; reactions are grouped by the subsystem or pathway that their identifiers have in BiGG, VMH, KEGG or MetaCyc, so a group may be only a fragment of its pathway.

reaction | equation | compartment | EC | gene rule | PMID
Carbonic acid hydro-lyase | H+ + H2CO3 <-> H2O + CO2 | cytosol | 4.2.1.1 | - | -
Nitrile aminohydrolase | 2 H2O + R-CN <-> NH3 + Carboxylic acid | cytosol | 3.5.5.1, 3.5.5.2, 3.5.5.5, 3.5.5.7 | - | -
ATP:carbamate phosphotransferase | ADP + Carbamoylphosphate -> ATP + H+ + Carbamate | cytosol | 2.7.2.2 | - | -
ethylnitronate:oxygen 2-oxidoreductase (nitrite-forming) | O2 + FMNH2 + Ethylnitronate -> H2O + FMN + Acetaldehyde + Nitrite | cytosol | 1.13.12.16 | - | -

Subsystem: Nitrogen metabolism